phenytoin pharmacodynamics pathway
Heterocephalus glaber, Rat Genome Database Pathway Ontology annotations

The pathway of phenytoin-target interaction and of the biochemical or physiological responses to drug. The drug is used as an anti-seizure medication and also for certain heart arrhythmias. Genetic variations can cause differences in the response of the organism to the drug.

Identifier: PW:0002335
Parent terms: is a phenytoin drug pathway
Evidence codes: ISO sequence orthology

Genes annotated directly: ISO from SMPDB (71):
Nqo1, Atp1b3, Slc8a1, Kcna5, Snta1, Atp1a3, Abcc8, Ephx1, Kcnj11, Prkar1a, Kcnj3, Tpm1, Kcnk1, Kcnj5, Mylk, Ryr2, Tnni2, Kcnh2, Pln, Adrb1, Kcnj8, Kcne2, Prkaca, Cacnb1, LOC101710111,
Dnajb11, Cacna1c, Agtr1, Itpr1, Hspa5, Kcnq1, Kcnd3, Cacna1h, LOC101721060, Atp2a2, Hcn4, Hyou1, Atp1a1, Kcnip2, Tnni1, Atp1b4, Abcc9, Atp1b2, Sntb2, Sntb1, Cacna2d2, Sdf2l1, Dlg1, Chrm2, Ppib,
Plcb1, Kcnj2, Tnnt3, Tpm2, Cyp2e1, Kcnj4, Tnnt1, Calm1, Tnnt2, Tnnc1, Kcne1, Pdia6, Fxyd2, Cacna1g, Pdia2, Erp29, Comt, Hsp90b1, Pdia4, Tnni3, Atp1b1
